Organism: Blautia obeum A2-162. Proteins placed by automatic annotation (unreviewed entries).

Sub-pathway: L-cysteine from L-serine
Step 2 of 2: cysteine synthase (EC 2.5.1.47). Genes: CK5_24170 (D4LSH7)
  O-acetyl-L-serine + hydrogen sulfide = L-cysteine + acetate [RHEA:14829]

Pathway: L-cysteine biosynthesis (amino-acid biosynthesis) in Blautia obeum A2-162.
